One subsystem of AGORA2 Bacillus halotolerans RRC 101, a genome-scale metabolic model of Bacillus halotolerans RRC 101, version 2.01: 3 reactions and 5 genes.

reaction | equation | compartment | EC | gene rule | PMID
NG,NG-Dimethyl-L-arginine dimethylamidohydrolase | NG,NG-Dimethyl-L-arginine + H2O ⇌ L-citrulline + Dimethylamine | cytosol | 3.5.3.18 | L236_RS0106445 | -
triphosphoribosyl-dephospho-CoA synthase | ATP + Dephospho-CoA + H+ ⇌ Adenine + 2-(5-triphosphoribosyl)-3-dephospho-CoA | cytosol | - | WP_003235778.1 or L236_RS0118690 or L236_RS0107790 | -
Peptide-methionine thioredoxin-disulfide S-oxidoreductase | H2O + Peptide-L-methionine + Oxidized thioredoxin ⇌ Peptide-L-methionine (R)-S-oxide + Reduced thioredoxin | cytosol | - | L236_RS0110365 | -

Genes: L236_RS0106445, WP_003235778.1, L236_RS0118690, L236_RS0107790, L236_RS0110365

Subsystem: Others